Organism: Pan paniscus
Source: Rat Genome Database Pathway Ontology annotations
Evidence codes: ISO sequence orthology

Genes annotated directly: ISO from SMPDB (6):
ADCY2 GNAS GNB1 GNG12 PRKACB PTGDR

Pathway: prostaglandin D2 signaling pathway
Prostaglandin D2 signaling exerts important functions in the central nervous system (CNS) that among others, include the regulation of sleep and the perception of pain. The two D2 receptors are G-protein coupled receptors (GPCR).
Identifier: PW:0001530
Parent terms: is a prostaglandin signaling pathway
